KRT71: predicted functional interactions
Reactome functional interaction network. Organism: Homo sapiens.

- KRT71 has a predicted functional interaction (classifier score) with KRT6C (0.89), KRT77 (0.89), KRT80 (0.89).